Gluconeogenesis in Catonella morbi ATCC 51271

Class: Carbohydrate biosynthesis. Proteins placed by automatic annotation (unreviewed entries).

Member: glucose-6-phosphate isomerase (EC 5.3.1.9). Genes: pgi (GCWU0000282_000770, V2ZAT7)
  alpha-D-glucose 6-phosphate = beta-D-fructose 6-phosphate [RHEA:11816]
Member: triose-phosphate isomerase (EC 5.3.1.1). Genes: GCWU0000282_003123 (V2XHB7), tpiA (GCWU0000282_001875, V2Y4H8)
  D-glyceraldehyde 3-phosphate = dihydroxyacetone phosphate [RHEA:18585]
Member: phosphoenolpyruvate carboxykinase (ATP) (EC 4.1.1.49). Genes: pckA (GCWU0000282_001826, V2Z7P2)
  oxaloacetate + ATP = phosphoenolpyruvate + ADP + CO2 [RHEA:18617]
Member: L-serine ammonia-lyase (EC 4.3.1.17). Genes: GCWU0000282_000058 (V2YAJ7)
  L-serine = pyruvate + NH4(+) [RHEA:19169]
